Organism: Homo sapiens
Evidence: text mining, prediction, high-throughput screens or automatic expansion of pathway diagrams; not curated as such by hand

Text-mined or predicted regulation:
- Transcription factors without a cited paper, each regulates transcription of [this gene product]: CEBPA, CTCF, E2F4, EGR1, ESR1, FOXA1, HNF4A, MITF, STAT1, TFAP2C, ZNF263 [PAZAR, DoRothEA confidence D]

Target: TMEM17
Identifier: Q86X19
Protein name: Transmembrane protein 17